Clusters of the STRING functional association network
Organism: Acidithiobacillus caldus SM-1

Suppression of phagosomal maturation, and Cation efflux system protein CusB, domain 1: ATC_RS00845, ATC_RS01440, ATC_RS01445, ATC_RS04025, ATC_RS04420, ATC_RS04780, ATC_RS06820, ATC_RS06825, ATC_RS07610, ATC_RS09655, ATC_RS09675, ATC_RS09680, ATC_RS09685, ATC_RS13055, ATC_RS14245
Cation efflux system protein CusB, domain 1, and Suppression of phagosomal maturation: ATC_RS00845, ATC_RS04025, ATC_RS04420, ATC_RS04780, ATC_RS06820, ATC_RS06825, ATC_RS07610, ATC_RS09655, ATC_RS13055, ATC_RS14245
Cation efflux system protein CusB, domain 1, and Drug resistance transporter EmrB-like: ATC_RS04025, ATC_RS04780, ATC_RS06820, ATC_RS06825, ATC_RS13055
Mixed, incl. Transition metal ion transport, and NE0471-like, N-terminal: Atc_1877, Atc_1878, ATC_RS09350, ATC_RS09355, ATC_RS09360, ATC_RS09370, ATC_RS09375, ATC_RS09380, ATC_RS17750, Atc_1887, ATC_RS09395, ATC_RS09400, Atc_1891, ATC_RS16515, ATC_RS09415
Mixed, incl. Transition metal ion transmembrane transporter activity, and Negative regulation of RNA metabolic process: Atc_1877, Atc_1878, ATC_RS09350, ATC_RS09355, ATC_RS09360
Mixed, incl. NE0471-like, N-terminal, and Domain of unknown function DUF302: Atc_1887, ATC_RS09395, ATC_RS09400, Atc_1891, ATC_RS16515, ATC_RS09415
Mixed, incl. Squalene epoxidase, and Redox-active center: ATC_RS08655, ATC_RS08660, trxC, grxC, ATC_RS08675, ATC_RS08680, ATC_RS08685, ATC_RS08690, ATC_RS08695, ATC_RS08700, ATC_RS08720, ATC_RS08725, ATC_RS08730, ATC_RS08735, ATC_RS08740, ATC_RS08745, ATC_RS08755
Mixed, incl. Glutaredoxin subgroup, and Rhodanese-like domain: grxC, ATC_RS08675, ATC_RS08680, ATC_RS08685, ATC_RS08690, ATC_RS08695
Mixed, incl. Squalene epoxidase, and TatD related DNase: ATC_RS08720, ATC_RS08725, ATC_RS08730, ATC_RS08735, ATC_RS08740, ATC_RS08745, ATC_RS08755
Mixed, incl. Phospholipid transport, and Carotenoid metabolic process: ATC_RS03495, ATC_RS11150, ATC_RS11155, hpnH, ATC_RS11165, ATC_RS11170, ATC_RS11175, hpnK, hpnJ, hpnI, hpnA, ATC_RS11200, shc, ATC_RS11210, ATC_RS11215, ATC_RS11220, ATC_RS11225, ATC_RS11230, ATC_RS11240, ATC_RS11245, ATC_RS11250, ATC_RS11255, ATC_RS17915, ATC_RS17920, ATC_RS13015, ATC_RS13020, ATC_RS13025, proC, ATC_RS13035, ATC_RS13040, ATC_RS14175, mlaE, mlaD, ATC_RS14190, ATC_RS14195
Mixed, incl. Phospholipid transport, and Sesquiterpenoid and triterpenoid biosynthesis: ATC_RS03495, ATC_RS11150, ATC_RS11155, hpnH, ATC_RS11165, ATC_RS11170, ATC_RS11175, hpnK, hpnJ, hpnI, hpnA, ATC_RS11200, shc, ATC_RS11210, ATC_RS11215, ATC_RS11220, ATC_RS11225, ATC_RS11230, ATC_RS11240, ATC_RS11245, ATC_RS11250, ATC_RS11255, ATC_RS14175, mlaE, mlaD, ATC_RS14190, ATC_RS14195
Mixed, incl. Sesquiterpenoid and triterpenoid biosynthesis, and Carbohydrate derivative catabolic process: hpnH, ATC_RS11165, ATC_RS11170, ATC_RS11175, hpnK, hpnJ, hpnI, hpnA, ATC_RS11200, shc, ATC_RS11210, ATC_RS11215, ATC_RS11220, ATC_RS11225, ATC_RS11230, ATC_RS11240, ATC_RS11245
Mixed, incl. Sesquiterpenoid and triterpenoid biosynthesis, and Cobalamin binding: hpnK, hpnJ, hpnI, hpnA, ATC_RS11200, shc, ATC_RS11210
Mixed, incl. MacB, ATP-binding domain, and FtsX-like permease family: ATC_RS11215, ATC_RS11220, ATC_RS11225, ATC_RS11230, ATC_RS11240, ATC_RS11245
Band 7 domain, and ATP-dependent peptidase activity: hflC, hflK, hflX, hfq, ftsH
Phospholipid transport: ATC_RS03495, ATC_RS11150, ATC_RS11155, ATC_RS11250, ATC_RS11255, ATC_RS14175, mlaE, mlaD, ATC_RS14190, ATC_RS14195
Phospholipid transport: ATC_RS14175, mlaE, mlaD, ATC_RS14190, ATC_RS14195
Mixed, incl. Pilus retraction protein PilT/PilU, and Alanine racemase, N-terminal: ATC_RS17915, ATC_RS17920, ATC_RS13015, ATC_RS13020, ATC_RS13025, proC, ATC_RS13035, ATC_RS13040
Mixed, incl. ABC-2 family transporter protein, and ABC transporter-like, conserved site: coq7, ATC_RS00415, ATC_RS00420, ATC_RS00425, ATC_RS00430, ATC_RS01775, ATC_RS05365, ATC_RS05370, ATC_RS05375, ATC_RS05380, ATC_RS05385, ubiG, ATC_RS10965, ATC_RS10970, ATC_RS10975, ATC_RS10980, ATC_RS10985, ATC_RS10990, ATC_RS10995, ATC_RS12355, ATC_RS12360, ATC_RS14200
ABC-2 family transporter protein, and ABC transporter-like, conserved site: ATC_RS01775, ATC_RS05365, ATC_RS05370, ATC_RS05375, ATC_RS05380, ATC_RS05385, ATC_RS10965, ATC_RS10970, ATC_RS10975, ATC_RS10980, ATC_RS12355, ATC_RS12360, ATC_RS14200
ABC-2 family transporter protein, and Type I secretion outer membrane protein, TolC: ATC_RS05365, ATC_RS05370, ATC_RS05375, ATC_RS05380, ATC_RS05385
Mixed, incl. Ubiquinone biosynthesis, and ABC-2 type transporter: coq7, ATC_RS00415, ATC_RS00420, ATC_RS00425, ATC_RS00430, ubiG
Mixed, incl. Glycerophospholipid metabolism, and Chromophore: ATC_RS01430, ATC_RS01475, ATC_RS02575, pssA, psd, ATC_RS09035, ATC_RS09045, ATC_RS09070, ATC_RS09080, ATC_RS10915, ATC_RS10920, ATC_RS10925, ATC_RS10930, ATC_RS10935, ATC_RS12550, ATC_RS12555, ATC_RS12560, ATC_RS12565, ATC_RS12570, ATC_RS12575, ATC_RS12580, ATC_RS12590, ATC_RS12595, ATC_RS12600, ATC_RS12605, ATC_RS12615, ATC_RS12620, ATC_RS12625, ATC_RS12630, ATC_RS13970
Mixed, incl. Protein of unknown function DUF3833, and Chromophore: ATC_RS01430, ATC_RS12550, ATC_RS12555, ATC_RS12560, ATC_RS12565, ATC_RS12570, ATC_RS12575, ATC_RS12580, ATC_RS12590, ATC_RS12595, ATC_RS12600, ATC_RS12605, ATC_RS12615, ATC_RS12620, ATC_RS12625, ATC_RS12630
Mixed, incl. PAS fold, and Cobalamin binding: ATC_RS12590, ATC_RS12595, ATC_RS12600, ATC_RS12605, ATC_RS12615, ATC_RS12620, ATC_RS12625, ATC_RS12630
Mixed, incl. Sugar transport, and Glutathione biosynthetic process: ATC_RS12555, ATC_RS12560, ATC_RS12565, ATC_RS12570, ATC_RS12575, ATC_RS12580
Mixed, incl. Glycerophospholipid metabolism, and DNA photolyase: ATC_RS01475, ATC_RS02575, pssA, psd, ATC_RS09035, ATC_RS09045, ATC_RS09070, ATC_RS09080, ATC_RS10915, ATC_RS10920, ATC_RS10925, ATC_RS10930, ATC_RS10935, ATC_RS13970
Glycerophospholipid metabolism: ATC_RS01475, ATC_RS02575, pssA, psd, ATC_RS10915, ATC_RS13970
Mixed, incl. Terpenoid backbone biosynthesis, and RNA-DNA hybrid ribonuclease activity: ispH, ispE, tsf, pyrH, frr, uppS, ATC_RS04200, dxr, rseP, bamA, ATC_RS04220, ATC_RS04240, ATC_RS04245, ATC_RS04255, tilS, ATC_RS04275, ispG, dxs, rnhA, ispF, ispD, mfd
Mixed, incl. RNA-DNA hybrid ribonuclease activity, and Protein insertion into membrane: tsf, pyrH, frr, uppS, ATC_RS04200, rseP, bamA, ATC_RS04220, ATC_RS04240, ATC_RS04245, ATC_RS04255, tilS, ATC_RS04275, rnhA, mfd
Mixed, incl. Transcription regulator HTH, LysR, and Uracil-DNA glycosylase-like: ATC_RS03305, ATC_RS03310, ATC_RS05140, ATC_RS05725, ATC_RS05730, ATC_RS16350, ssb, Atc_1153, ATC_RS05755, ATC_RS05760, ATC_RS05765, ATC_RS05770, ATC_RS05775, ATC_RS05780, ATC_RS13470, ATC_RS13475, ATC_RS13480, ATC_RS13830, ATC_RS14250
Mixed, incl. Uracil-DNA glycosylase-like, and Calcineurin-like phosphoesterase superfamily domain: ATC_RS03310, ATC_RS05725, ATC_RS05730, ATC_RS16350, ssb, Atc_1153, ATC_RS05755, ATC_RS05760, ATC_RS05765, ATC_RS05770, ATC_RS05775, ATC_RS05780
Uracil-DNA glycosylase-like, and Coiled coil: ATC_RS03310, Atc_1153, ATC_RS05755, ATC_RS05760, ATC_RS05765
Mixed, incl. Protein insertion into membrane, and PDZ domain 6: tsf, pyrH, frr, uppS, ATC_RS04200, rseP, bamA, ATC_RS04220, ATC_RS04240, ATC_RS04245
Mixed, incl. Transcription regulator HTH, LysR, and Integrase activity: ATC_RS03305, ATC_RS05140, ATC_RS13470, ATC_RS13475, ATC_RS13480, ATC_RS13830, ATC_RS14250
Mixed, incl. De novo CTP biosynthetic process, and Cytidylyltransferase activity: tsf, pyrH, frr, uppS, ATC_RS04200
Mixed, incl. Potassium transport, and Glutathione metabolism: ATC_RS17855, kdpF, kdpA, kdpB, kdpC, ATC_RS00680, ATC_RS00685, Atc_0143, ATC_RS00695, Atc_0145, ATC_RS00710, recD, recB, recC, ATC_RS01270, ATC_RS01275, ATC_RS01280, ATC_RS01285, ATC_RS01295, ruvX, ATC_RS01325, gshB, gshA, erpA, ATC_RS01350, feoB, ATC_RS01360, ATC_RS01385, ATC_RS01390, kdpA-2, kdpB-2, kdpC-2, Atc_0541, ATC_RS03580, pepA, ATC_RS05325, ATC_RS05330, ATC_RS05335, bufB, ATC_RS05345, ATC_RS05350, ATC_RS05355, Atc_1076, ATC_RS05565, Atc_1118, Atc_1119, Atc_1120, recD2, ATC_RS09200, ATC_RS09205, ATC_RS09210, Atc_1912, pepN
Mixed, incl. Glutathione metabolism, and Protein of unknown function (DUF692): recD, recB, recC, ATC_RS01270, ATC_RS01275, ATC_RS01280, ATC_RS01285, ATC_RS01295, ruvX, ATC_RS01325, gshB, gshA, erpA, ATC_RS01350, feoB, ATC_RS01360, ATC_RS01385, ATC_RS01390, Atc_0541, ATC_RS03580, pepA, ATC_RS05325, ATC_RS05330, ATC_RS05335, bufB, ATC_RS05345, ATC_RS05350, ATC_RS05355, Atc_1076, recD2, ATC_RS09200, ATC_RS09205, ATC_RS09210, Atc_1912, pepN
Mixed, incl. Exodeoxyribonuclease V complex, and Glutathione metabolism: recD, recB, recC, ATC_RS01270, ATC_RS01275, ATC_RS01280, ATC_RS01285, ATC_RS01295, ruvX, ATC_RS01325, gshB, gshA, erpA, ATC_RS01350, feoB, ATC_RS01360, ATC_RS01385, ATC_RS01390, pepA, recD2, pepN
Mixed, incl. Exodeoxyribonuclease V complex, and Glutathione metabolism: recD, recB, recC, ATC_RS01270, ATC_RS01275, ATC_RS01280, ATC_RS01285, ATC_RS01295, ruvX, ATC_RS01325, gshB, gshA, pepA, recD2, pepN
